# Cellular respiration > oxidative phosphorylation > cytochrome c oxidase complex > core components > component COX6a

Organism: Punica granatum
Source: MapMan bin assignment (PLAZA 5.0)

Genes assigned to this bin (1):
- PGR102G0524

Identifier: 2.4.5.1.6
Parent bin: Cellular respiration > oxidative phosphorylation > cytochrome c oxidase complex > core components
